# Fatty Acid Oxidation (Laurate) (SMP0377009)

Organism: Parabacteroides goldsteinii dnLKV18
Category: Metabolite Pathway / Metabolic
Propagated by homology from SMP0001036

## Reactions among these elements
1. Lauroyl-CoA + Hydrogen Ion + an oxidized electron-transfer flavoprotein  => (2E)-Dodecenoyl-CoA + Reduced electron-transfer flavoprotein

## Proteins
Histidine--tRNA ligase

## Genes in the diagram
menB, C803_03448, hisS, C803_05282

## Compounds and other labels in the diagram
(2E)-Dodecenoyl-CoA; 3-Hydroxydodecanoyl-CoA; 3-Oxododecanoyl-CoA; Acetyl-CoA; Adenosine monophosphate; Adenosine triphosphate; an oxidized electron-transfer flavoprotein ; Coenzyme A; Decanoyl-CoA; Dodecanoic acid; Fatty acid; Hydrogen Ion; Lauroyl-CoA; NAD; NADH; Reduced electron-transfer flavoprotein; Water

## Description
Fatty acid oxidation is also known as beta-oxidation. Fatty acids are an important energy source because they are anhydrous and can be reduced. Fatty acids are good sources of energy as they yield more energy than carbohydrates. The fatty acid oxidation pathway degrades fatty acids into acetyl-CoA under anaerobic and aerobic conditions. Enzymes of this pathway can process short and long chain fatty acids. The first step in the pathway is the conversion of acyl-CoA to enoyl-CoA. The pathway continues in a cycle, each turn removing two carbon atoms from the input acyl-CoA to produce acetyl-CoA. Each turn also produces NADH.